Organism: Cicer arietinum ICC4958
Source: Carietinum_icc4958Cyc enzyme list, placed on PMN pathways by enzyme name (computationally predicted pathway/genome database)

Reaction steps:
1. 2 geranylgeranyl diphosphate => prephytoene diphosphate + diphosphate (EC 2.5.1.32)
   no enzyme is linked to this step in the database
2. prephytoene diphosphate => 15-cis-phytoene + diphosphate (EC 2.5.1.32)
   no enzyme is linked to this step in the database
3. 15-cis-phytoene + a plastoquinone => 15,9'-di-cis-phytofluene + a plastoquinol
   enzyme: 15-cis phytoene desaturase, encoded by Ca_13596
4. 15,9'-di-cis-phytofluene + a plastoquinone => 9,15,9'-tri-cis-ζ-carotene + a plastoquinol
   enzyme: 15-cis phytoene desaturase, encoded by Ca_13596
5. 9,15,9'-tri-cis-ζ-carotene <=> 9,9'-di-cis-ζ-carotene (EC 5.2.1.12; spontaneous)
   enzyme: zeta-carotene isomerase, encoded by Ca_13601, Ca_16298
6. 9,9'-di-cis-ζ-carotene + an electron-transfer quinone => 7,9,9'-cis-neurosporene + an electron-transfer quinol
   no enzyme is linked to this step in the database
7. 7,9,9'-cis-neurosporene + an electron-transfer quinone => prolycopene + an electron-transfer quinol
   no enzyme is linked to this step in the database
8. prolycopene => all-trans-lycopene (EC 5.2.1.13)
   enzyme: prolycopene isomerase, encoded by Ca_06393, Ca_21820

Genes (5): Ca_13596, Ca_13601, Ca_16298, Ca_06393, Ca_21820

The pathway described above is: trans-lycopene biosynthesis II (oxygenic phototrophs and green sulfur bacteria)

Identifier: PWY-6475
Pathway class: Lycopene Biosynthesis
Part of: superpathway of carotenoid biosynthesis in plants
Linked pathways: geranylgeranyl diphosphate -> geranylgeranyl diphosphate biosynthesis
Evidence in the reference record: computational

Summary (from the reference record of this pathway):
General Background all-trans-lycopene is a bright red carotenoid pigment and phytochemical found in many photosynthetic organisms. Its name is derived from the name of the tomato plant, Solanum lycopersicum, in which it is found in large amounts. all-trans-lycopene is an important intermediate in the biosynthesis of many carotenoids, which are responsible for pigmentation, photosynthesis, and photo-protection in plants, algae, and other photosynthetic organisms. About This Pathway The first committed step of carotenoid biosynthesis is that of the formation of 15-cis-phytoene from all-trans-geranyl-geranyl diphosphate. This conversion is in fact a two-step reaction catalyzed by the enzyme phytoene synthase. Bacteria and plants differ in their conversion of 15-cis-phytoene to all-trans-lycopene. This pathway describes the pathway found in plant and cyanobacteria, while the bacterial pathway is described in trans-lycopene biosynthesis I (bacteria). The first committed step of carotenoid biosynthesis is that of the formation of 15-cis-phytoene from all-trans-geranyl-geranyl diphosphate. This conversion is in fact a two-step reaction catalyzed by the enzyme phytoene synthase. In plants 15-cis-phytoene then undergoes a series of four desaturation reactions leading to the formation of all-trans-lycopene via 9,15,9'-tri-cis-ζ-carotene, 9,9'-di-cis-ζ-carotene and prolycopene. To catalyze this transofrmation, plants and cyanobacteria require two phylogenetically related desaturases and two isomerases, encoded by PDS, Z-ISO, ZDS and CRTISO. The first desaturase, phytoene desaturase (PDS), removes two hydrogens and introduces trans double bonds at 11 and 11', along with a cis bond at the 9 and 9' double bond positions, producing 9,15,9'-tri-cis-ζ-carotene which is isomerized at the 15-cis double bond to 9,9'-di-cis-ζ-carotene by ζ-carotene isomerase (Z-ISO). The downstream steps in the pathway are still under investigation. In one proposed route for all-trans-lycopene formation, the second desaturase, ζ-carotene desaturase (ZDS), removes two hydrogens and introduces cis double bonds at the 7 and 7' positions, leading to formation of conjugated cis double bonds at 7,9 and 7', 9'. Finally, the second isomerase, carotene isomerase (CRTISO), isomerizes the cis double bonds at 7,9 and 7', 9', producing all-trans-lycopene [PMID 18948076, 20335404]. The accumulation of prolycopene in tangerine tomato mutants [PMID 15557094], as well as the biochemical activities tested for CRTISO and ZDS support the existence of this branch of the pathway [PMID 18948076, 15557094]. However, in vitro enzymatic assays reveal that carotene isomerase (CRTISO) can also act directly on 7,9,9'-cis-neurosporene indicating that an isomerization of this intermediate might precede the second desaturation. If this is the case, then the following reaction from 9'-cis-neurosporene to 7',9'-cis-lycopene would be expected to be catalyzed by a ZDS enzyme. The final proposed step in this pathway has not been experimentally verified but researchers hypothesize that CRTISO would catalyze this alternate reaction that leads to the production of all-trans-lycopene [PMID 15557094]. Additional assays revealed that plants use oxidized plastoquinones as electron acceptors in the desaturation sequence. Further research will be required to determine whether different plant species use one or more of these alternative routes for producing all-trans-lycopene in vivo.
